Beta-oxidation of very long chain fatty acids

Organism: Saccharomyces cerevisiae
Source: Reactome R-SCE-390247; GO: fatty acid beta-oxidation using acyl-CoA oxidase (GO:0033540)

Inferred computationally, by protein orthology, from the curated human pathway; names of forms and residue numbers follow that pathway's proteins.

Evidence (PubMed): 16756494

Parent pathway: Peroxisomal lipid metabolism

Steps (the source gives no order):

(1) 3-oxohexacosanoyl-CoA + CoA => acetyl-CoA + tetracosanoyl-CoA
Reaction: 3-oxohexacosanoyl-CoA + CoA-SH => Ac-CoA + lignoceryl-CoA
Compartment: peroxisomal matrix
Enzyme or catalyst: POT1(27-424), acetyl-CoA C-acyltransferase activity (EC 2.3.1.16)
Where:
  CoA-SH = coenzyme A(4-)
  Ac-CoA = acetyl-CoA(4-)
  lignoceryl-CoA = tetracosanoyl-CoA(4-)
Evidence (PubMed): 1679347
Leads on, in another pathway, to: acetyl-CoA + H2O => acetate + CoASH + H+ (in Beta-oxidation of pristanoyl-CoA); acetyl-CoA + carnitine => acetylcarnitine + CoASH (in Beta-oxidation of pristanoyl-CoA)

(2) DECR2 reduces a (2E,4E)-dienoyl-CoA to a 4,5-saturated-(3E)-enoyl-CoA
Reaction: H+ + (2E,4E)-dienoyl-CoA + NADPH => NADP+ + 4,5-saturated-(3E)-enoyl-CoA(4-)
Compartment: peroxisomal matrix
Enzyme or catalyst: DECR2 (SPS19) [peroxisomal membrane], trans-2-enoyl-CoA reductase (NADPH) activity (EC 1.3.1.38)
Where:
  (2E,4E)-dienoyl-CoA = trans,trans-2,4-dienoyl-CoA(4-)
  4,5-saturated-(3E)-enoyl-CoA(4-) = 4-saturated-trans-3-enoyl-CoA(4-)
Evidence (PubMed): 22745130, 11514237

(3) (3Z)-octenoyl-CoA => (2E)-octenoyl-CoA
Reaction: 3Z-octenoyl-CoA => 2E-octenoyl-CoA
Compartment: peroxisomal matrix
Enzyme or catalyst: ECI2 trimer, delta(3)-delta(2)-enoyl-CoA isomerase activity (EC 5.3.3.8)
Where:
  3Z-octenoyl-CoA = cis-3-octenoyl-CoA(4-)
  2E-octenoyl-CoA = trans-oct-2-enoyl-CoA(4-)
  ECI2 trimer = complex of 3 ECI2 (ECI1)
Evidence (PubMed): 25515061, 10419495

(4) Peroxisomal uptake of very long-chain fatty acyl CoA
Reaction: ATP [cytosol] + VLCFA-CoA [cytosol] + 2 H2O [cytosol] => CoA-SH [cytosol] + 2 H+ [cytosol] + ADP [cytosol] + VLCFA [peroxisomal matrix]
Enzyme or catalyst: ABCD1 homodimer [peroxisomal membrane], ATPase-coupled transmembrane transporter activity (EC 7.2.2)
Where:
  VLCFA-CoA = very long-chain fatty acyl-CoA(4-)
  VLCFA = very long-chain fatty acid anion
  ABCD1 homodimer = complex of 2 Homologues of ABCD1
  Homologues of ABCD1 = any of ABCD1 (PXA2), ABCD1 (PXA1)
Evidence (PubMed): 22493507, 21145416, 33500543

(5) Peroxisomal ACOT4,6,8 hydrolyse MCFA-CoA, LCFA-CoA
Reaction: H2O + MCFA-CoA, LCFA-CoA => MCFA, LCFA + H+ + CoA-SH
Compartment: peroxisomal matrix
Enzyme or catalyst: TES1, fatty acyl-CoA hydrolase activity (EC 3.1.2.20)
Where:
  MCFA-CoA, LCFA-CoA = any of LCFA-CoA, MCFA-CoA
  LCFA-CoA = long-chain fatty acyl-CoA(4-)
  MCFA-CoA = medium-chain fatty acyl-CoA(4-)
  MCFA, LCFA = any of LCFA, MCFA
  LCFA = long-chain fatty acid anion
  MCFA = medium-chain fatty acid anion
Evidence (PubMed): 11673457, 16940157

Genes (6): ECI1, POT1, PXA1, PXA2, SPS19, TES1